Nucleotide metabolism > purines > ribonucleotide (RN) anabolism > adenylosuccinate lyase
Pisum sativum, MapMan bin assignment (PLAZA 5.0)

Identifier: 6.1.1.8
Parent bin: Nucleotide metabolism > purines > ribonucleotide (RN) anabolism

Genes assigned to this bin (1):
- Psat6g127920
